EMBL GEMs Desulfurivibrio alkaliphilus AHT 2: Murein Biosynthesis
Organism: Desulfurivibrio alkaliphilus AHT 2
11 reactions and 8 genes.
The model file names no subsystems; reactions are grouped by the subsystem or pathway that their identifiers have in BiGG, VMH, KEGG or MetaCyc, so a group may be only a fragment of its pathway.

1. Murein D,D-carboxypeptidase (murein5p3p) (periplasm) (MDDCP5pp), EC 3.4.16.4
   H2O + Two linked disacharide pentapeptide and tripeptide murein units (uncrosslinked, middle of chain) => D-Alanine + Two linked disacharide tetrapeptide and tripeptide murein units (uncrosslinked, middle of chain)  (periplasm)
   Genes: WP_013162770.1 or WP_013163896.1

2. Murein polymerizing transglycosylase (MPTG)
   2 Undecaprenyl-diphospho-N-acetylmuramoyl-(N-acetylglucosamine)-L-ala-D-glu-meso-2,6-diaminopimeloyl-D-ala-D-ala [cytosol] => 2 H+ [cytosol] + 2 Undecaprenyl diphosphate [cytosol] + Two linked disacharide pentapeptide murein units (uncrosslinked, middle of chain) [periplasm]
   Genes: WP_013162488.1 or WP_013163280.1 or WP_013163708.1 or WP_013163907.1 or (WP_013163280.1 and WP_013163306.1)

3. Murein crosslinking transpeptidase 1A:(A2pm->D-ala) (periplasm) (MCTP1App)
   Two linked disacharide pentapeptide murein units (uncrosslinked, middle of chain) => D-Alanine + Two disacharide linked murein units, pentapeptide crosslinked tetrapeptide (A2pm->D-ala) (middle of chain)  (periplasm)
   Genes: WP_013163280.1 or WP_013164139.1

4. Murein D,D-carboxypeptidase (murein5px4p) (periplasm) (MDDCP1pp), EC 3.4.16.4
   H2O + Two disacharide linked murein units, pentapeptide crosslinked tetrapeptide (A2pm->D-ala) (middle of chain) => D-Alanine + Two disacharide linked murein units, tetrapeptide corsslinked tetrapeptide (A2pm->D-ala) (middle of chain)  (periplasm)
   Genes: WP_013162770.1 or WP_013163896.1

5. Murein crosslinking transpeptidase 1B:(A2pm->A2pm) (periplasm) (MCTP1Bpp)
   Two linked disacharide pentapeptide murein units (uncrosslinked, middle of chain) => D-Alanyl-D-alanine + Two disacharide linked murein units, pentapeptide corsslinked tripeptide (A2pm->A2pm) (middle of chain)  (periplasm)
   Genes: WP_013163280.1 or WP_013164139.1

6. Murein L,D-carboxypeptidase (murein5px3p) (periplasm) (MLDCP3App), EC 3.4.17.13
   H2O + Two disacharide linked murein units, pentapeptide corsslinked tripeptide (A2pm->A2pm) (middle of chain) => D-Alanyl-D-alanine + Two disacharide linked murein units, tripeptide crosslinked tripeptide (A2pm->A2pm) (middle of chain)  (periplasm)

7. Murein D,D-carboxypeptidase (murein5p5p) (periplasm) (MDDCP3pp), EC 3.4.16.4
   H2O + Two linked disacharide pentapeptide murein units (uncrosslinked, middle of chain) => D-Alanine + Two linked disacharide pentapeptide and tetrapeptide murein units (uncrosslinked, middle of chain)  (periplasm)
   Genes: WP_013162770.1 or WP_013163896.1

8. Murein D,D-carboxypeptidase (murein5p4p) (periplasm) (MDDCP4pp), EC 3.4.16.4
   H2O + Two linked disacharide pentapeptide and tetrapeptide murein units (uncrosslinked, middle of chain) => D-Alanine + Two linked disacharide tetrapeptide murein units (uncrosslinked, middle of chain)  (periplasm)
   Genes: WP_013162770.1 or WP_013163896.1

9. Murein polymerizing transglycosylase 2 (three linked units) (MPTG2)
   Undecaprenyl-diphospho-N-acetylmuramoyl-(N-acetylglucosamine)-L-ala-D-glu-meso-2,6-diaminopimeloyl-D-ala-D-ala [cytosol] + Two linked disacharide pentapeptide murein units (uncrosslinked, middle of chain) [periplasm] => H+ [cytosol] + Undecaprenyl diphosphate [cytosol] + Three linked disacharide pentapeptide murein units (uncrosslinked, middle of chain) [periplasm]
   Genes: WP_013163280.1 or (WP_013163280.1 and WP_013163306.1)

10. Murein crosslinking transpeptidase 1A:(A2pm->D-ala) (periplasm) (MCTP2App)
   Three linked disacharide pentapeptide murein units (uncrosslinked, middle of chain) => 2 D-Alanine + Three disacharide linked murein units (pentapeptide crosslinked tetrapeptide (A2pm->D-ala) tetrapeptide corsslinked tetrapeptide (A2pm->D-ala)) (middle of chain)  (periplasm)
   Genes: WP_013163280.1 or WP_013164139.1

11. Murein D,D-carboxypeptidase (murein5px4px4p) (periplasm) (MDDCP2pp), EC 3.4.16.4
   H2O + Three disacharide linked murein units (pentapeptide crosslinked tetrapeptide (A2pm->D-ala) tetrapeptide corsslinked tetrapeptide (A2pm->D-ala)) (middle of chain) => D-Alanine + Three disacharide linked murein units (tetrapeptide crosslinked tetrapeptide (A2pm->D-ala) & tetrapeptide corsslinked tetrapeptide (A2pm->D-ala)) (middle of chain)  (periplasm)
   Genes: WP_013162770.1 or WP_013163896.1

Genes: WP_013163280.1, WP_013164139.1, WP_013162770.1, WP_013163896.1, WP_013162488.1, WP_013163708.1, WP_013163907.1, WP_013163306.1